# Naphthalene degradation - Ancylobacter polymorphus
KEGG pathway apol00626
Organism: Ancylobacter polymorphus (Prokaryotes > Bacteria > Alphaproteobacteria > Ancylobacter)
Genes are placed on KEGG's reference pathway by orthology. The organism may not use every step.
Class: Metabolism > Xenobiotics biodegradation and metabolism

Reactions:
1-Hydroxymethylnaphthalene => 1-Naphthaldehyde. 1-Hydroxymethylnaphthalene + NAD+ <=> 1-Naphthaldehyde + NADH + H+ (R06917, EC 1.1.1.1). Catalysed by S-(hydroxymethyl)glutathione dehydrogenase / alcohol dehydrogenase: K9D25_06515; alcohol dehydrogenase, propanol-preferring: K9D25_09095.
(2-Naphthyl)methanol => 2-Naphthaldehyde. (2-Naphthyl)methanol + NAD+ <=> 2-Naphthaldehyde + NADH + H+ (R06927, EC 1.1.1.1). Catalysed by S-(hydroxymethyl)glutathione dehydrogenase / alcohol dehydrogenase: K9D25_06515; alcohol dehydrogenase, propanol-preferring: K9D25_09095.
